Organism: Leptotrichia wadei. Proteins placed by automatic annotation (unreviewed entries).

Sub-pathway: acetyl-CoA from acetate
Step 1 of 2: acetate kinase (EC 2.7.2.1). Genes: ackA (HMPREF3180_01456, A0A134A8Z6)
  acetate + ATP = acetyl phosphate + ADP [RHEA:11352]

Pathway: acetyl-CoA biosynthesis (metabolic intermediate biosynthesis) in Leptotrichia wadei.
